EMBL GEMs Amphritea japonica ATCC BAA 1530 JAMM 1866: Membrane Lipid Metabolism
Organism: Amphritea japonica ATCC BAA 1530 JAMM 1866
51 reactions and 29 genes.
The model file names no subsystems; reactions are grouped by the subsystem or pathway that their identifiers have in BiGG, VMH, KEGG or MetaCyc, so a group may be only a fragment of its pathway.

reaction | equation | compartment | EC | gene rule | PMID
ACOAD1f: Acyl-CoA dehydrogenase (butanoyl-CoA) | Butanoyl-CoA + FAD ⇌ Crotonoyl-CoA + FADH2 | cytosol | 1.3.99.3 | WP_019620616.1 or WP_019621049.1 or WP_019622590.1 | -
ECOAH1: 3-hydroxyacyl-CoA dehydratase (3-hydroxybutanoyl-CoA) | (S)-3-Hydroxybutanoyl-CoA ⇌ Crotonoyl-CoA + H2O | cytosol | 4.2.1.55 | WP_019620070.1 or WP_019620617.1 or WP_019621317.1 or WP_019622373.1 or WP_019622596.1 or WP_019623048.1 | -
ACOAD2f: Acyl-CoA dehydrogenase (hexanoyl-CoA) | FAD + Hexanoyl-CoA (n-C6:0CoA) ⇌ FADH2 + Trans-Hex-2-enoyl-CoA | cytosol | 1.3.99.3 | WP_019620616.1 or WP_019621049.1 or WP_019622590.1 | -
ECOAH2: 3-hydroxyacyl-CoA dehydratase (3-hydroxyhexanoyl-CoA) | (S)-3-Hydroxyhexanoyl-CoA ⇌ H2O + Trans-Hex-2-enoyl-CoA | cytosol | 4.2.1.74 | WP_019620070.1 or WP_019620617.1 or WP_019621051.1 or WP_019621317.1 or WP_019622373.1 or WP_019622596.1 or WP_019623048.1 | -
ACOAD3f: Acyl-CoA dehydrogenase (octanoyl-CoA) | FAD + Octanoyl-CoA (n-C8:0CoA) ⇌ FADH2 + Trans-Oct-2-enoyl-CoA | cytosol | 1.3.99.3 | WP_019620616.1 or WP_019621049.1 or WP_019622590.1 | -
ECOAH3: 3-hydroxyacyl-CoA dehydratase (3-hydroxyoctanoyl-CoA) | (S)-3-Hydroxyoctanoyl-CoA ⇌ H2O + Trans-Oct-2-enoyl-CoA | cytosol | 4.2.1.74 | WP_019620070.1 or WP_019620617.1 or WP_019621051.1 or WP_019621317.1 or WP_019622373.1 or WP_019622596.1 or WP_019623048.1 | -
ACOAD5f: Acyl-CoA dehydrogenase (dodecanoyl-CoA) | Dodecanoyl-CoA (n-C12:0CoA) + FAD → Trans-Dodec-2-enoyl-CoA + FADH2 | cytosol | 1.3.99.3 | WP_019620616.1 or WP_019621049.1 or WP_019622590.1 | -
ECOAH5: 3-hydroxyacyl-CoA dehydratase (3-hydroxydodecanoyl-CoA) | (S)-3-Hydroxydodecanoyl-CoA ⇌ Trans-Dodec-2-enoyl-CoA + H2O | cytosol | 4.2.1.74 | WP_019620070.1 or WP_019620617.1 or WP_019621317.1 or WP_019622373.1 or WP_019622596.1 or WP_019623048.1 | -
ACOAD6f: Acyl-CoA dehydrogenase (tetradecanoyl-CoA) | FAD + Tetradecanoyl-CoA (n-C14:0CoA) ⇌ FADH2 + Trans-Tetradec-2-enoyl-CoA | cytosol | 1.3.99.3 | WP_019620616.1 or WP_019621049.1 or WP_019622590.1 | -
CTECOAI6: 3-cis-2-trans-enoyl-CoA isomerase | Tetradecenoyl-CoA (n-C14:1CoA) ⇌ Trans-Tetradec-2-enoyl-CoA | cytosol | 5.3.3.8 | WP_019620070.1 or WP_019620617.1 or WP_019620624.1 or WP_019622373.1 or WP_019623048.1 | -
ECOAH6: 3-hydroxyacyl-CoA dehydratase (3-hydroxytetradecanoyl-CoA) | (S)-3-Hydroxytetradecanoyl-CoA ⇌ H2O + Trans-Tetradec-2-enoyl-CoA | cytosol | 4.2.1.74 | WP_019620070.1 or WP_019620617.1 or WP_019621051.1 or WP_019621317.1 or WP_019622373.1 or WP_019622596.1 or WP_019623048.1 | -
ACOAD8f: Acyl-CoA dehydrogenase (octadecanoyl-CoA) | FAD + Stearoyl-CoA (n-C18:0CoA) ⇌ FADH2 + Trans-Octadec-2-enoyl-CoA | cytosol | - | WP_019620616.1 or WP_019621049.1 or WP_019622590.1 | -
CTECOAI8: 3-cis-2-trans-enoyl-CoA isomerase | Octadecenoyl-CoA (n-C18:1CoA) ⇌ Trans-Octadec-2-enoyl-CoA | cytosol | 5.3.3.8 | WP_019620070.1 or WP_019620617.1 or WP_019620624.1 or WP_019622373.1 or WP_019623048.1 | -
ECOAH8: 3-hydroxyacyl-CoA dehydratase (3-hydroxyoctadecanoyl-CoA) | (S)-3-Hydroxyoctadecanoyl-CoA ⇌ H2O + Trans-Octadec-2-enoyl-CoA | cytosol | 4.2.1.134 | WP_019620070.1 or WP_019620617.1 or WP_019622373.1 or WP_019623048.1 | -
CTECOAI7: 3-cis-2-trans-enoyl-CoA isomerase | Hexadecenoyl-CoA (n-C16:1CoA) ⇌ Trans-Hexadec-2-enoyl-CoA | cytosol | 5.3.3.8 | WP_019620070.1 or WP_019620617.1 or WP_019620624.1 or WP_019622373.1 or WP_019623048.1 | -
ACOAD7f: Acyl-CoA dehydrogenase (hexadecanoyl-CoA) | FAD + Palmitoyl-CoA (n-C16:0CoA) ⇌ FADH2 + Trans-Hexadec-2-enoyl-CoA | cytosol | 1.3.99.3 | WP_019620616.1 or WP_019621049.1 or WP_019622590.1 | -
ECOAH7: 3-hydroxyacyl-CoA dehydratase (3-hydroxyhexadecanoyl-CoA) | (S)-3-Hydroxyhexadecanoyl-CoA ⇌ H2O + Trans-Hexadec-2-enoyl-CoA | cytosol | 4.2.1.74 | WP_019620070.1 or WP_019620617.1 or WP_019621051.1 or WP_019621317.1 or WP_019622373.1 or WP_019622596.1 or WP_019623048.1 | -
ACACT1r: Acetyl-CoA C-acetyltransferase | 2 Acetyl-CoA ⇌ Acetoacetyl-CoA + CoA | cytosol | 2.3.1.9 | WP_019620367.1 or WP_019620410.1 or WP_019622597.1 or WP_019623134.1 | -
HACD1: 3-hydroxyacyl-CoA dehydrogenase (acetoacetyl-CoA) | Acetoacetyl-CoA + H+ + NADH ⇌ (S)-3-Hydroxybutanoyl-CoA + NAD+ | cytosol | 1.1.1.35 | WP_019620070.1 or WP_019623216.1 | -
HACD1i: 3-hydroxyacyl-CoA dehydrogenase (acetoacetyl-CoA) | (S)-3-Hydroxybutanoyl-CoA + NAD+ → Acetoacetyl-CoA + H+ + NADH | cytosol | 1.1.1.35 | WP_019620070.1 or WP_019620624.1 or WP_019621048.1 or WP_019622596.1 | -
KAT1: 3-ketoacyl-CoA thiolase | Acetoacetyl-CoA + CoA → 2 Acetyl-CoA | cytosol | 2.3.1.9 | WP_019621050.1 or WP_019622597.1 | -
ACACT2r: Acetyl-CoA C-acyltransferase (butanoyl-CoA) (r) | Acetyl-CoA + Butanoyl-CoA ⇌ 3-Oxohexanoyl-CoA + CoA | cytosol | 2.3.1.9 | WP_019620367.1 or WP_019622597.1 | -
HACD2: 3-hydroxyacyl-CoA dehydrogenase (3-oxohexanoyl-CoA) | 3-Oxohexanoyl-CoA + H+ + NADH ⇌ (S)-3-Hydroxyhexanoyl-CoA + NAD+ | cytosol | 1.1.1.35 | WP_019620070.1 or WP_019623216.1 | -
HACD2i: 3-hydroxyacyl-CoA dehydrogenase (3-oxohexanoyl-CoA) | (S)-3-Hydroxyhexanoyl-CoA + NAD+ → 3-Oxohexanoyl-CoA + H+ + NADH | cytosol | 1.1.1.35 | WP_019620070.1 or WP_019620624.1 or WP_019621048.1 or WP_019622596.1 | -
ACACT3r: Acetyl-CoA C-acyltransferase (hexanoyl-CoA) (r) | Acetyl-CoA + Hexanoyl-CoA (n-C6:0CoA) ⇌ 3-Oxooctanoyl-CoA + CoA | cytosol | 2.3.1.9 | WP_019620367.1 or WP_019622597.1 | -
HACD3: 3-hydroxyacyl-CoA dehydrogenase (3-oxooctanoyl-CoA) | 3-Oxooctanoyl-CoA + H+ + NADH ⇌ (S)-3-Hydroxyoctanoyl-CoA + NAD+ | cytosol | 1.1.1.35 | WP_019620070.1 or WP_019623216.1 | -
HACD3i: 3-hydroxyacyl-CoA dehydrogenase (3-oxooctanoyl-CoA) | (S)-3-Hydroxyoctanoyl-CoA + NAD+ → 3-Oxooctanoyl-CoA + H+ + NADH | cytosol | 1.1.1.35 | WP_019620070.1 or WP_019620624.1 or WP_019621048.1 or WP_019622596.1 | -
ACACT4r: Acetyl-CoA C-acyltransferase (octanoyl-CoA) (r) | Acetyl-CoA + Octanoyl-CoA (n-C8:0CoA) ⇌ 3-Oxodecanoyl-CoA + CoA | cytosol | 2.3.1.9 | WP_019620367.1 or WP_019622597.1 | -
HACD4: 3-hydroxyacyl-CoA dehydrogenase (3-oxodecanoyl-CoA) | 3-Oxodecanoyl-CoA + H+ + NADH ⇌ (S)-3-Hydroxydecanoyl-CoA + NAD+ | cytosol | 1.1.1.35 | WP_019620070.1 or WP_019623216.1 | -
ECOAH4: 3-hydroxyacyl-CoA dehydratase (3-hydroxydecanoyl-CoA) | (S)-3-Hydroxydecanoyl-CoA ⇌ Trans-Dec-2-enoyl-CoA + H2O | cytosol | 4.2.1.74 | WP_019620070.1 or WP_019620617.1 or WP_019621051.1 or WP_019621317.1 or WP_019622373.1 or WP_019622596.1 or WP_019623048.1 | -
ACOAD4f: Acyl-CoA dehydrogenase (decanoyl-CoA) | Decanoyl-CoA (n-C10:0CoA) + FAD ⇌ Trans-Dec-2-enoyl-CoA + FADH2 | cytosol | 1.3.99.3 | WP_019620616.1 or WP_019621049.1 or WP_019622590.1 | -
HACD4i: 3-hydroxyacyl-CoA dehydrogenase (3-oxodecanoyl-CoA) | (S)-3-Hydroxydecanoyl-CoA + NAD+ → 3-Oxodecanoyl-CoA + H+ + NADH | cytosol | 1.1.1.35 | WP_019620070.1 or WP_019620624.1 or WP_019621048.1 or WP_019622596.1 | -
ACACT6r: Acetyl-CoA C-acyltransferase (dodecanoyl-CoA) (r) | Acetyl-CoA + Dodecanoyl-CoA (n-C12:0CoA) ⇌ 3-Oxotetradecanoyl-CoA + CoA | cytosol | 2.3.1.9 | WP_019620367.1 or WP_019622597.1 | -
HACD6: 3-hydroxyacyl-CoA dehydrogenase (3-oxotetradecanoyl-CoA) | 3-Oxotetradecanoyl-CoA + H+ + NADH ⇌ (S)-3-Hydroxytetradecanoyl-CoA + NAD+ | cytosol | 1.1.1.35 | WP_019620070.1 or WP_019623216.1 | -
HACD6i: 3-hydroxyacyl-CoA dehydrogenase (3-oxotetradecanoyl-CoA) | (S)-3-Hydroxytetradecanoyl-CoA + NAD+ → 3-Oxotetradecanoyl-CoA + H+ + NADH | cytosol | 1.1.1.35 | WP_019620070.1 or WP_019620624.1 or WP_019621048.1 or WP_019622596.1 | -
ACACT7r: Acetyl-CoA C-acyltransferase (tetradecanoyl-CoA) (r) | Acetyl-CoA + Tetradecanoyl-CoA (n-C14:0CoA) ⇌ 3-Oxohexadecanoyl-CoA + CoA | cytosol | 2.3.1.9 | WP_019620367.1 or WP_019622597.1 | -
HACD7: 3-hydroxyacyl-CoA dehydrogenase (3-oxohexadecanoyl-CoA) | 3-Oxohexadecanoyl-CoA + H+ + NADH ⇌ (S)-3-Hydroxyhexadecanoyl-CoA + NAD+ | cytosol | 1.1.1.35 | WP_019620070.1 or WP_019623216.1 | -
HACD7i: 3-hydroxyacyl-CoA dehydrogenase (3-oxohexadecanoyl-CoA) | (S)-3-Hydroxyhexadecanoyl-CoA + NAD+ → 3-Oxohexadecanoyl-CoA + H+ + NADH | cytosol | 1.1.1.35 | WP_019620070.1 or WP_019620624.1 or WP_019621048.1 or WP_019622596.1 | -
ACACT8r: Acetyl-CoA acyltransferase (hexadecanoyl-CoA), (r) | 3-Oxooctadecanoyl-CoA + CoA ⇌ Acetyl-CoA + Palmitoyl-CoA (n-C16:0CoA) | cytosol | - | WP_019620367.1 or WP_019622597.1 | -
ACCOAC: Acetyl-CoA carboxylase | Acetyl-CoA + ATP + Bicarbonate → ADP + H+ + Malonyl-CoA + Phosphate | cytosol | 6.4.1.2 | WP_019620128.1 or (WP_019622290.1 and WP_019623222.1 and WP_019623223.1 and WP_026339996.1) | -
MCOATA: Malonyl-CoA-ACP transacylase | Acyl carrier protein + Malonyl-CoA ⇌ CoA + Malonyl-[acyl-carrier protein] | cytosol | 2.3.1.86 | WP_019621820.1 or (WP_019621820.1 and WP_019621822.1) | -
KAS14: Beta-ketoacyl-ACP synthase | Acetyl-ACP + H+ + Malonyl-[acyl-carrier protein] → Acyl carrier protein + Acetoacetyl-ACP + CO2 | cytosol | 2.3.1.86 | WP_019620757.1 or WP_019622852.1 or WP_026340126.1 | -
ACOATA: Acetyl-CoA ACP transacylase | Acyl carrier protein + Acetyl-CoA ⇌ Acetyl-ACP + CoA | cytosol | 2.3.1.86 | WP_019620757.1 or WP_019622852.1 | -
KAS15: Beta-ketoacyl-ACP synthase (2) | Acetyl-CoA + H+ + Malonyl-[acyl-carrier protein] → Acetoacetyl-ACP + CO2 + CoA | cytosol | 2.3.1.180 | WP_019620757.1 | -
KAS16: 3-hydroxy-myristoyl-ACP synthesis | Dodecanoyl-ACP (n-C12:0ACP) + 2 H+ + Malonyl-[acyl-carrier protein] + NADPH → (R)-3-Hydroxytetradecanoyl-[acyl-carrier protein] + Acyl carrier protein + CO2 + NADP+ | cytosol | - | WP_019621003.1 and WP_026340126.1 | -
MACPD: Malonyl-ACP decarboxylase | H+ + Malonyl-[acyl-carrier protein] → Acetyl-ACP + CO2 | cytosol | 4.1.1.87 | WP_019620757.1 or WP_019622852.1 | -
ACACT5r: Acetyl-CoA C-acyltransferase (decanoyl-CoA) (r) | 3-Oxododecanoyl-CoA + CoA → Acetyl-CoA + Decanoyl-CoA (n-C10:0CoA) | cytosol | 2.3.1.9 | WP_019620367.1 or WP_019622597.1 | -
HACD5: 3-hydroxyacyl-CoA dehydrogenase (3-oxododecanoyl-CoA) | 3-Oxododecanoyl-CoA + H+ + NADH ⇌ (S)-3-Hydroxydodecanoyl-CoA + NAD+ | cytosol | 1.1.1.35 | WP_019620070.1 or WP_019623216.1 | -
HACD5i: 3-hydroxyacyl-CoA dehydrogenase (3-oxododecanoyl-CoA) | (S)-3-Hydroxydodecanoyl-CoA + NAD+ → 3-Oxododecanoyl-CoA + H+ + NADH | cytosol | 1.1.1.35 | WP_019620070.1 or WP_019620624.1 or WP_019621048.1 or WP_019622596.1 | -
HACD8: 3-hydroxyacyl-CoA dehydrogenase (3-oxooctadecanoyl-CoA), peroxisomal | 3-Oxooctadecanoyl-CoA + H+ + NADH ⇌ (S)-3-Hydroxyoctadecanoyl-CoA + NAD+ | cytosol | 1.1.1.35 | WP_019620070.1 or WP_019623216.1 | -
HACD8i: 3-hydroxyacyl-CoA dehydrogenase (3-oxooctadecanoyl-CoA) | (S)-3-Hydroxyoctadecanoyl-CoA + NAD+ → 3-Oxooctadecanoyl-CoA + H+ + NADH | cytosol | 1.1.1.35 | WP_019620070.1 or WP_019620624.1 | -